Starch and sucrose metabolism in Paraburkholderia fungorum
Subsystem of Paraburkholderia_fungorum_MAG_03_testmultiplegenomes (TheMEMOLab/SalmonMicrobialGenomeAtlas_SMGA), a genome-scale metabolic model of Paraburkholderia fungorum. It holds 12 reactions and 7 genes.

- cellobiose + H2O -> 2 D-glucose in the cytosol. 1,4-beta-D-Glucan glucohydrolase (EC 3.2.1.21, 3.2.1.74), encoded by Paraburkholderia_fungorum_MAG_03__testmultiplegenomes.RAST.CDS.3544.
- Maltose + phosphate <-> beta D-Glucose 1-phosphate + D-glucose in the cytosol. Maltose phosphorylase, encoded by Paraburkholderia_fungorum_MAG_03__testmultiplegenomes.RAST.CDS.2351.
- D-Glucose 6-phosphate + UDPglucose -> H+ + alpha,alpha-Trehalose 6-phosphate + UDP in the cytosol. alpha,alpha-trehalose-phosphate synthase (UDP-forming) (EC 2.4.1.15), encoded by Paraburkholderia_fungorum_MAG_03__testmultiplegenomes.RAST.CDS.3169 or Paraburkholderia_fungorum_MAG_03__testmultiplegenomes.RAST.CDS.4888.
- H2O + alpha,alpha-Trehalose 6-phosphate -> phosphate + Trehalose in the cytosol. trehalose-phosphatase (EC 3.1.3.12), encoded by Paraburkholderia_fungorum_MAG_03__testmultiplegenomes.RAST.CDS.3168.
- Trehalose <-> Maltose in the cytosol. maltose trehalose isomerase (EC 5.4.99.16), encoded by Paraburkholderia_fungorum_MAG_03__testmultiplegenomes.RAST.CDS.6461.
- Maltose + maltotriose -> D-glucose + Maltotetraose in the cytosol. Amylomaltase (maltotriose) (EC 2.4.1.25), encoded by Paraburkholderia_fungorum_MAG_03__testmultiplegenomes.RAST.CDS.6457.
- Maltose + Maltotetraose -> D-glucose + maltopentaose in the cytosol. Amylomaltase (maltotetraose) (EC 2.4.1.25), encoded by Paraburkholderia_fungorum_MAG_03__testmultiplegenomes.RAST.CDS.6457.
- Maltose + maltopentaose -> D-glucose + Maltohexaose in the cytosol. Amylomaltase (maltopentaose) (EC 2.4.1.25), encoded by Paraburkholderia_fungorum_MAG_03__testmultiplegenomes.RAST.CDS.6457.
- Maltose + Maltohexaose -> D-glucose + maltoheptaose in the cytosol. Amylomaltase (maltohexaose) (EC 2.4.1.25), encoded by Paraburkholderia_fungorum_MAG_03__testmultiplegenomes.RAST.CDS.6457.
- Maltohexaose + phosphate <-> D-Glucose 1-phosphate + maltopentaose in the cytosol. Maltodextrin phosphorylase (maltohexaose) (EC 2.4.1.1), encoded by Paraburkholderia_fungorum_MAG_03__testmultiplegenomes.RAST.CDS.2351.
- maltopentaose + phosphate <-> D-Glucose 1-phosphate + Maltotetraose in the cytosol. Maltodextrin phosphorylase (maltopentaose) (EC 2.4.1.1), encoded by Paraburkholderia_fungorum_MAG_03__testmultiplegenomes.RAST.CDS.2351.
- Maltotetraose + phosphate -> D-Glucose 1-phosphate + maltotriose in the cytosol. maltodextrin phosphorylase, encoded by Paraburkholderia_fungorum_MAG_03__testmultiplegenomes.RAST.CDS.2351.

Genes: Paraburkholderia_fungorum_MAG_03__testmultiplegenomes.RAST.CDS.6457, Paraburkholderia_fungorum_MAG_03__testmultiplegenomes.RAST.CDS.3544, Paraburkholderia_fungorum_MAG_03__testmultiplegenomes.RAST.CDS.2351, Paraburkholderia_fungorum_MAG_03__testmultiplegenomes.RAST.CDS.6461, Paraburkholderia_fungorum_MAG_03__testmultiplegenomes.RAST.CDS.3168, Paraburkholderia_fungorum_MAG_03__testmultiplegenomes.RAST.CDS.3169, Paraburkholderia_fungorum_MAG_03__testmultiplegenomes.RAST.CDS.4888